Organism: Paenibacillus pini JCM 16418. Proteins placed by automatic annotation (unreviewed entries).

Member: anhydro-N-acetylmuramic acid kinase (EC 2.7.1.170). Genes: anmK (JCM16418_4078, W7Z6G1)
  1,6-anhydro-N-acetyl-beta-muramate + ATP + H2O = N-acetyl-D-muramate 6-phosphate + ADP + H(+) [RHEA:24952]

Pathway: peptidoglycan recycling (cell wall biogenesis) in Paenibacillus pini JCM 16418.
